# Atg13
Organism: Rattus norvegicus (translated from human by orthology)
Identifier: D3ZA45

Regulation collected from pathway and interaction resources:
1. Ulk1 activates Atg13 [ARN, AlzPathway, BioGRID, HINT, InnateDB, IntAct, KEGG, Lit-BM-17, PhosphoSite, SIGNOR, SPIKE, iPTMnet; PMID 19211835, 19225151, 19287211, 20562859, 15197469, 27203176, 19597335, 21460630, 21460634, 23524951, 25126726, 25686248, 25909887, 32707033, 33422265, 33450483, 35271311, 23392225, 26018823, 26138443, 26687599, 27387056, 27390127, 27932573, 18936157]
2. Mtor inhibits Atg13 [ACSN, ARN, HINT, InnateDB, REACH, SIGNOR, SPIKE; PMID 11274345, 12150925, 12408816, 15755954, 17680028, 18000759, 19151919, 19225151, 19446321, 19568798, 19706736, 19864431, 21157483, 19211835, 26801615, 19211837, 19258318]
3. Atg101 (Autophagy-related protein 101) activates Atg13 [ARN, DIP, HINT, HuRI, InnateDB, IntAct, KEGG, Lit-BM-17, SIGNOR, SPIKE; PMID 19287211, 19597335, 20562859, 24290141, 26299944, 24100292, 30081750, 33961781, 34369648, 35271311, 36791199, 23392225]
4. Ulk2 activates Atg13 [ARN, HINT, InnateDB, SIGNOR, SPIKE; PMID 19225151, 20562859, 18936157]
5. Ofd1 inhibits Atg13 [SIGNOR; PMID 34027042]
6. Signalling regulators without a cited paper, each acts on Atg13: Cdk1 [PhosphoSite]
7. Signalling regulators without a cited paper, each inhibits Atg13: Prkaca [KEGG]
8. A0A0G2JSI8 regulates transcription of Atg13 [HTRIdb; PMID 20610535]
9. Binding partners, no direction known: A6IH00 [SPIKE; PMID 20562859]; C9orf72 [IntAct, KEGG; PMID 27334615]; Gabarap [ELM, HINT, Lit-BM-17; PMID 24290141, 31053714, 20562859, 24100292, 28253953, 23043107]; Gabarapl2 [ELM, HINT, IntAct, Lit-BM-17; PMID 24290141, 31053714, 20562859, 28253953, 35271311, 21900206, 23043107]; Hsbp1 [SPIKE; PMID 20562859]; Map1lc3a [DIP, ELM, HINT, IntAct, Lit-BM-17; PMID 24290141, 31053714, 24100292, 28253953, 23043107]; Map1lc3b [DIP, ELM, HINT, IntAct; PMID 24290141, 31053714, 20562859, 28253953]; Map1lc3b2 [DIP, ELM, HINT, IntAct; PMID 24290141, 31053714, 20562859, 28253953]; Prkdc [SPIKE; PMID 20562859]